A KEGG organism pathway
Organism: Bernardetia aquimarina (Prokaryotes > Bacteria > Bacteroidota > Bernardetia)
Projected from a reference pathway through KEGG orthologs, so not all of it need apply to this organism.
Only part of this genome's gene assignments is listed here.

Reactions
Glutathione => Cys-Gly + L-Glutamate. Glutathione + H2O <=> Cys-Gly + L-Glutamate (R00494, EC 3.4.19.13). Catalysed by gamma-glutamyltranspeptidase / glutathione hydrolase: ggt (ACE193_06570).
Glutathione + L-Amino acid => (5-L-Glutamyl)-L-amino acid + Cys-Gly. Glutathione + L-Amino acid <=> Cys-Gly + (5-L-Glutamyl)-L-amino acid (R01262, EC 2.3.2.2). Catalysed by gamma-glutamyltranspeptidase / glutathione hydrolase: ggt.
R-S-Glutathione => R-S-Cysteinylglycine + L-Glutamate. R-S-Glutathione + H2O <=> R-S-Cysteinylglycine + L-Glutamate (R03916, EC 2.3.2.2). Catalysed by gamma-glutamyltranspeptidase / glutathione hydrolase: ggt.

Name of this pathway: Glutathione metabolism - Bernardetia aquimarina
KEGG pathway ber00480
Class: Metabolism > Metabolism of other amino acids
